Lipopolysaccharide biosynthesis in Pseudoxanthomonas composti

Class: Bacterial outer membrane biogenesis. Proteins placed by automatic annotation (unreviewed entries).

Member: 3-deoxy-8-phosphooctulonate synthase (EC 2.5.1.55). Genes: kdsA (EPA99_06710, A0A4Q1JVQ5)
  D-arabinose 5-phosphate + phosphoenolpyruvate + H2O = 3-deoxy-alpha-D-manno-2-octulosonate-8-phosphate + phosphate [RHEA:14053]
Member: Kdo2-lipid IVA acyltransferase (EC 2.3.1.241). Genes: lpxL (EPA99_12135, A0A4Q1JTG4)
  an alpha-Kdo-(2->4)-alpha-Kdo-(2->6)-lipid IVA + a fatty acyl-[ACP] = an alpha-Kdo-(2->4)-alpha-Kdo-(2->6)-(acyl)-lipid IVA + holo-[ACP] [RHEA:69396]
